# mRNA surveillance pathway - Malassezia japonica
KEGG pathway mjp03015
Organism: Malassezia japonica (Eukaryotes > Fungi > Basidiomycetes > Malasseziomycetes)
Derived from the reference map by orthology, which does not show that the pathway is active here.
Only part of this genome's gene assignments is listed here.
Class: Genetic Information Processing > Translation

The mRNA surveillance pathway is a quality control mechanism that detects and degrades abnormal mRNAs. These pathways include nonsense-mediated mRNA decay (NMD), nonstop mRNA decay (NSD), and no-go decay (NGD). NMD is a mechanism that eliminates mRNAs containing premature translation-termination codons (PTCs). In vertebrates, PTCs trigger efficient NMD when located upstream of an exon junction complex (EJC). Upf3, together with Upf1 and Upf2, may signal the presence of the PTC to the 5'end of the transcript, resulting in decapping and rapid exonucleolytic digestion of the mRNA. In the NSD pathway, which targets mRNAs lacking termination codons, the ribosome is believed to translate through the 3' untranslated region and stall at the end of the poly(A) tail. NSD involves an eRF3-like protein, Ski7p, which is hypothesized to bind the empty A site of the ribosome and recruit the exosome to degrade the mRNA from the 3' end. NGD targets mRNAs with stalls in translation elongation for endonucleolytic cleavage in a process involving the Dom34 and Hbs1 proteins.

[Genes]
* PPH1 (85226845): serine/threonine-protein phosphatase 2A catalytic subunit [K04382; EC 3.1.3.16]
* GLC7 (85225890): serine/threonine-protein phosphatase PP1 catalytic subunit [K06269; EC 3.1.3.16]
* SUB2 (85223832): ATP-dependent RNA helicase UAP56/SUB2 [K12812; EC 5.6.2.7]
* MNH1 (85225331): protein mago nashi [K12877]
* cbc1 (85226958): nuclear cap-binding protein subunit 1 [K12882]
* FAL1 (85224514): ATP-dependent RNA helicase [K13025; EC 5.6.2.7]
* PAB1 (85225633): polyadenylate-binding protein [K13126]
* MJAP1_000824 (85224473): COMPASS component SWD2 [K14962]
* DBP5 (85224558): ATP-dependent RNA helicase DDX19/DBP5 [K18655; EC 5.6.2.7]
* GLE1 (85224729): nucleoporin GLE1 [K18723]
